A KEGG organism pathway
Organism: Candidatus Puniceispirillum marinum (Prokaryotes > Bacteria > Alphaproteobacteria > Puniceispirillum)
Genes are placed on KEGG's reference pathway by orthology. The organism may not use every step.
Only part of this genome's gene assignments is listed here.

Reaction sequence 1:
Step 1: Phosphoenolpyruvate + CO2 => Oxaloacetate. Orthophosphate + Oxaloacetate <=> H2O + Phosphoenolpyruvate + CO2 (R00345, EC 4.1.1.31). Catalysed by phosphoenolpyruvate carboxylase: SAR116_0912.
Step 2: Oxaloacetate => (S)-Malate. (S)-Malate + NAD+ <=> Oxaloacetate + NADH + H+ (R00342, EC 1.1.1.37). Catalysed by malate dehydrogenase: SAR116_1831.

Reaction sequence 2:
Step 1: (S)-Malate <=> Pyruvate + CO2. (S)-Malate + NADP+ <=> Pyruvate + CO2 + NADPH + H+ (R00216, EC 1.1.1.40). Catalysed by malate dehydrogenase (oxaloacetate-decarboxylating)(NADP+): SAR116_1600.
Step 2: Pyruvate => Phosphoenolpyruvate. ATP + Pyruvate + Orthophosphate <=> AMP + Phosphoenolpyruvate + Diphosphate (R00206, EC 2.7.9.1). Catalysed by pyruvate, orthophosphate dikinase: SAR116_2277.

Reaction sequence 3 (genes listed for only part of it):
Step 1: CO2 + D-Ribulose 1,5-bisphosphate => 3-Phospho-D-glycerate. Reaction R00024.
Step 2: 3-Phospho-D-glycerate => 3-Phospho-D-glyceroyl phosphate. ATP + 3-Phospho-D-glycerate <=> ADP + 3-Phospho-D-glyceroyl phosphate (R01512, EC 2.7.2.3). Catalysed by phosphoglycerate kinase: SAR116_0729.
Step 3: 3-Phospho-D-glyceroyl phosphate => D-Glyceraldehyde 3-phosphate. D-Glyceraldehyde 3-phosphate + Orthophosphate + NAD+ <=> 3-Phospho-D-glyceroyl phosphate + NADH + H+ (R01061, EC 1.2.1.12). Catalysed by glyceraldehyde 3-phosphate dehydrogenase (phosphorylating): SAR116_0883, SAR116_2285.
Step 4: D-Glyceraldehyde 3-phosphate <=> Glycerone phosphate (R01015, EC 5.3.1.1). Catalysed by triosephosphate isomerase (TIM): SAR116_0198.
Step 5: D-Glyceraldehyde 3-phosphate + Glycerone phosphate => D-Fructose 1,6-bisphosphate. D-Fructose 1,6-bisphosphate <=> Glycerone phosphate + D-Glyceraldehyde 3-phosphate (R01068, EC 4.1.2.13). Catalysed by fructose-bisphosphate aldolase, class II: SAR116_0281, SAR116_1412.
Step 6: D-Fructose 1,6-bisphosphate => D-Fructose 6-phosphate. D-Fructose 1,6-bisphosphate + H2O <=> D-Fructose 6-phosphate + Orthophosphate (R00762, EC 3.1.3.11). Catalysed by fructose-1,6-bisphosphatase I: SAR116_1413.
Step 7: D-Fructose 6-phosphate + D-Glyceraldehyde 3-phosphate <=> D-Erythrose 4-phosphate + D-Xylulose 5-phosphate (R01067, EC 2.2.1.1). Catalysed by transketolase: SAR116_2286.
Step 8: D-Erythrose 4-phosphate + Glycerone phosphate => Sedoheptulose 1,7-bisphosphate. Sedoheptulose 1,7-bisphosphate <=> Glycerone phosphate + D-Erythrose 4-phosphate (R01829, EC 4.1.2.13). Catalysed by fructose-bisphosphate aldolase, class II: SAR116_0281, SAR116_1412.
Step 9: From the product of step 7: D-Erythrose 4-phosphate + D-Fructose 6-phosphate => Sedoheptulose 7-phosphate + D-Glyceraldehyde 3-phosphate. Sedoheptulose 7-phosphate + D-Glyceraldehyde 3-phosphate <=> D-Erythrose 4-phosphate + D-Fructose 6-phosphate (R08575, EC 2.2.1.2). Catalysed by transaldolase: SAR116_1839.
Step 10: From the product of step 8: Sedoheptulose 1,7-bisphosphate => Sedoheptulose 7-phosphate. Reaction R01845.
Step 11: Sedoheptulose 7-phosphate + D-Glyceraldehyde 3-phosphate <=> D-Ribose 5-phosphate + D-Xylulose 5-phosphate (R01641, EC 2.2.1.1). Catalysed by transketolase: SAR116_2286.
Step 12: D-Ribose 5-phosphate <=> D-Ribulose 5-phosphate (R01056, EC 5.3.1.6). Catalysed by ribose 5-phosphate isomerase B: SAR116_0160.
Step 13: From the product of step 11: D-Xylulose 5-phosphate => D-Ribulose 5-phosphate. D-Ribulose 5-phosphate <=> D-Xylulose 5-phosphate (R01529, EC 5.1.3.1). Catalysed by ribulose-phosphate 3-epimerase: SAR116_2018.
Step 14: D-Ribulose 5-phosphate => D-Ribulose 1,5-bisphosphate. Reaction R01523.

Name of this pathway: Carbon fixation in photosynthetic organisms - Candidatus Puniceispirillum marinum
KEGG pathway apb00710
Class: Metabolism > Energy metabolism

Modules complete in this genome:
  CAM (Crassulacean acid metabolism), dark (M00168)
  CAM (Crassulacean acid metabolism), light (M00169)
